Non-homologous end-joining - Cruoricaptor ignavus
KEGG pathway civ03450
Organism: Cruoricaptor ignavus (Prokaryotes > Bacteria > Bacteroidota > Cruoricaptor)
The steps and any description are KEGG's general ones. This genome's genes are matched to them by orthology.
Only part of this genome's gene assignments is listed here.
Class: Genetic Information Processing > Replication and repair

## Genes
* ligD (IMZ16_01495): DNA ligase D [K01971; EC 6.5.1.1]
